# Adgra3
Organism: Mus musculus (translated from human by orthology)
Identifier: Q7TT36
Protein name: Adhesion G protein-coupled receptor A3

Regulation collected from pathway and interaction resources:
- Myc (Myc proto-oncogene protein) activates Adgra3 [SPIKE; PMID 17093053]
- Ar (Androgen receptor) regulates transcription of Adgra3 [HTRIdb; PMID 20610535]
- Foxp3 (Forkhead box protein P3) regulates transcription of Adgra3 [HTRIdb; PMID 20554955]
- Binding partners, no direction known: Dlg1 [HPRD, Lit-BM-17; PMID 15021905, 24550280]